Thermogenesis - Sorex araneus (European shrew)
KEGG pathway sara04714
Organism: Sorex araneus (European shrew) (Eukaryotes > Animals > Mammals > Eulipotyphla)
Projected from a reference pathway through KEGG orthologs, so not all of it need apply to this organism.
Class: Organismal Systems > Environmental adaptation

Interactions and regulation (reference wiring, genes placed by orthology)
* Key: -> activation, -| inhibition, => induced expression, =| repressed expression, --- binding, -+- dissociation, ..> indirect effect, -/- lost interaction, ... state change.
* Triiodothyronine -| PRKAA1 group (PRKAA1, PRKAA2, PRKAB1, PRKAB2, PRKAG2, PRKAG3, PRKAG1) (indirect effect)
* PRKAA1 group -| L-Noradrenaline (indirect effect)
* L-Noradrenaline -> ADRB3
* ADRB3 -> 101539470 [GNAS]
* 101539470 [GNAS] -> ADCY1 group (ADCY1, ADCY2, ADCY3, ADCY4, ADCY5, ADCY6, ADCY7, ADCY8, ADCY9, ADCY10)
* ADCY1 group -> 3',5'-Cyclic AMP
* 3',5'-Cyclic AMP -> PRKACB group (PRKACB, PRKACA, 101546696 [PKA], 101554719 [PKA])
* PRKACB group -> PLIN1; LIPE; CREB1 group (CREB1, CREB3L3, CREB3L1, CREB3, CREB3L4, CREB3L2, CREB5); KDM3B/KDM3A; MAP3K5 (phosphorylation)
* MAP3K5 -> MAP2K3 (phosphorylation)
* MAP2K3 -> MAPK14 group (MAPK14, MAPK13, MAPK12, MAPK11) (phosphorylation)
* MAPK14 group -> PPARGC1A; ATF2 (phosphorylation)
* PPARGC1A => UCP1
* ATF2 => PPARGC1A; FGF21; ZNF516; UCP1
* ZNF516 --- KDM1A
* KDM3B/KDM3A --- SMARCA4 group (SMARCA4, SMARCA2, SMARCB1, SMARCC2, SMARCC1, SMARCD3, SMARCD2, SMARCD1, SMARCE1, ACTB, ACTG1, ACTL6A, ACTL6B, ARID1B, ARID1A, DPF1, DPF3, 101545833 [ACTB_G1], 101548998 [ACTB_G1]); PPARG
* KDM3B/KDM3A => UCP1
* SMARCA4 group --- PPARG
* CREB1 group => ZNF516; UCP1
* PLIN1 ..> LIPE
* Anandamide -> CNR1
* CNR1 -| ADCY1 group
* 2-Arachidonoylglycerol -> CNR1
* PRDM16 --- ZNF516; KDM1A
* Nicotine -| PRKAA1 group (indirect effect)
* Estradiol-17beta -| PRKAA1 group (indirect effect)
* GCG -| PRKAA1 group (indirect effect)
* 101550783 [BMP8]/101551851 [BMP8] -| PRKAA1 group (indirect effect)
* Fatty acid -> UCP1
* FGF21 -> FGFR1
* FGFR1 -> FRS2
* FRS2 -> GRB2
* GRB2 -> SOS1/SOS2
* SOS1/SOS2 -> HRAS/KRAS/NRAS
* HRAS/KRAS/NRAS -> RPS6KA3 group (RPS6KA3, RPS6KA2, RPS6KA6, RPS6KA1) (indirect effect)
* RPS6KA3 group -| TSC1/TSC2 (phosphorylation)
* TSC1/TSC2 -| RHEB
* RHEB -> RPTOR; MTOR; MLST8
* MTOR --- MLST8
* MTOR -> RPS6KB2/RPS6KB1 (phosphorylation)
* RPS6KB2/RPS6KB1 -> RPS6 (phosphorylation)
* RPS6 => UCP1; FGF21
* RPTOR --- MTOR
* KLB --- FGFR1
* NPR1 -> 3',5'-Cyclic GMP
* 3',5'-Cyclic GMP -> PRKG1/PRKG2
* PRKG1/PRKG2 -> PLIN1; LIPE; MAPK14 group (phosphorylation)
* AKT1S1 -| RPTOR; MTOR

Genes
* SDHA (101551181): succinate dehydrogenase [ubiquinone] flavoprotein subunit, mitochondrial [K00234; EC 1.3.5.1]
* SDHB (101554907): succinate dehydrogenase [ubiquinone] iron-sulfur subunit, mitochondrial [K00235; EC 1.3.5.1]
* SDHC (101554761): succinate dehydrogenase cytochrome b560 subunit, mitochondrial [K00236]
* SDHD (101538333): succinate dehydrogenase [ubiquinone] cytochrome b small subunit, mitochondrial isoform X1 [K00237]
* 101555430: cytochrome b-c1 complex subunit Rieske, mitochondrial [K00411; EC 7.1.1.8]
* 101555423: cytochrome c1, heme protein, mitochondrial [K00413]
* 101548951: cytochrome b-c1 complex subunit 1, mitochondrial [K00414]
* 101544373: LOW QUALITY PROTEIN: cytochrome b-c1 complex subunit 2, mitochondrial-like [K00415]
* 101545563: cytochrome b-c1 complex subunit 2, mitochondrial [K00415]
* 101545363: cytochrome b-c1 complex subunit 6, mitochondrial [K00416]
* 101558821: cytochrome b-c1 complex subunit 7 [K00417]
* 101540389: cytochrome b-c1 complex subunit 8 [K00418]
* 101553451: cytochrome b-c1 complex subunit 9 [K00419]
* 101539972: cytochrome b-c1 complex subunit 10 [K00420]
* MGLL (101549443): monoglyceride lipase [K01054; EC 3.1.1.23]
* ACSL1 (101538808): long-chain-fatty-acid--CoA ligase 1 isoform X1 [K01897; EC 6.2.1.3]
* ACSL4 (101538883): long-chain-fatty-acid--CoA ligase 4 [K01897; EC 6.2.1.3]
* ACSL5 (101546983): long-chain-fatty-acid--CoA ligase 5 isoform X2 [K01897; EC 6.2.1.3]
* ACSL3 (101547983): long-chain-fatty-acid--CoA ligase 3 [K01897; EC 6.2.1.3]
* ACSL6 (101552721): long-chain-fatty-acid--CoA ligase 6 isoform X3 [K01897; EC 6.2.1.3]
* ATP5PB (101553732): ATP synthase F(0) complex subunit B1, mitochondrial [K02127]
* ATP5MC3 (101540173): ATP synthase F(0) complex subunit C3, mitochondrial [K02128]
* 101546618: LOW QUALITY PROTEIN: ATP synthase F(0) complex subunit C2, mitochondrial-like [K02128]
* ATP5MC2 (101547279): ATP synthase F(0) complex subunit C2, mitochondrial [K02128]
* ATP5MC1 (101552989): ATP synthase F(0) complex subunit C1, mitochondrial [K02128]
* ATP5J2 (105942845): F-type H+-transporting ATPase subunit f [K02130]
* ATP5PF (101543863): ATP synthase-coupling factor 6, mitochondrial [K02131]
* 101538160: LOW QUALITY PROTEIN: ATP synthase subunit alpha, mitochondrial-like [K02132]
* ATP5F1A (101539577): ATP synthase subunit alpha, mitochondrial isoform X1 [K02132]
* 101544645: LOW QUALITY PROTEIN: ATP synthase subunit alpha, mitochondrial-like [K02132]
* ATP5F1B (101550289): ATP synthase subunit beta, mitochondrial [K02133; EC 7.1.2.2]
* ATP5F1D (101538919): ATP synthase subunit delta, mitochondrial [K02134]
* ATP5F1C (101554727): ATP synthase subunit gamma, mitochondrial isoform X1 [K02136]
* 101543369: ATP synthase subunit O, mitochondrial-like [K02137]
* ATP5PO (101557303): ATP synthase subunit O, mitochondrial [K02137]
* ATP5PD (101544721): ATP synthase subunit d, mitochondrial isoform X1 [K02138]
* ATP5MG (101546442): F-type H+-transporting ATPase subunit g [K02140]
* 101548818: heme o synthase [K02257; EC 2.5.1.141]
* 101541439: cytochrome c oxidase assembly protein subunit 11 [K02258]
* COX15 (101546578): heme a synthase [K02259; EC 1.17.99.9]
* 101537284: cytochrome c oxidase assembly protein subunit 17 [K02260]
* 101537037: cytochrome c oxidase subunit 4 isoform 2, mitochondrial [K02263]
* 101546155: uncharacterized protein LOC101546155 [K02263]
* 101551395: cytochrome c oxidase subunit 5A, mitochondrial [K02264]
* 101540298: cytochrome c oxidase subunit 5B, mitochondrial [K02265]
* 101543393: cytochrome c oxidase subunit 6A1, mitochondrial [K02266]
* 101551148: cytochrome c oxidase subunit 6A2, mitochondrial [K02266]
* 101543526: cytochrome c oxidase subunit 6B1 [K02267]
* 101556738: cytochrome c oxidase subunit 6B2 [K02267]
* 101541919: cytochrome c oxidase subunit 7A1, mitochondrial [K02270]
* 101551390: cytochrome c oxidase subunit 7A2, mitochondrial [K02270]
* 101555790: LOW QUALITY PROTEIN: uncharacterized protein LOC101555790 [K02270]
* 101551046: cytochrome c oxidase subunit 7B, mitochondrial [K02271]
* HRAS (101546777): GTPase HRas [K02833]
* RPS6 (101537069): 40S ribosomal protein S6 [K02991]
* SOS1 (101550972): LOW QUALITY PROTEIN: son of sevenless homolog 1 [K03099]
* SOS2 (101555769): son of sevenless homolog 2 isoform X1 [K03099]
* NDUFS1 (101550285): NADH-ubiquinone oxidoreductase 75 kDa subunit, mitochondrial isoform X1 [K03934; EC 7.1.1.2]
* NDUFS2 (101558708): NADH dehydrogenase [ubiquinone] iron-sulfur protein 2, mitochondrial [K03935; EC 7.1.1.2]
* NDUFS3 (101550024): NADH dehydrogenase [ubiquinone] iron-sulfur protein 3, mitochondrial [K03936; EC 7.1.1.2]
* NDUFS4 (101552276): NADH dehydrogenase [ubiquinone] iron-sulfur protein 4, mitochondrial [K03937]
* NDUFS5 (101551320): NADH dehydrogenase [ubiquinone] iron-sulfur protein 5 [K03938]
* NDUFS6 (101540006): NADH dehydrogenase [ubiquinone] iron-sulfur protein 6, mitochondrial [K03939]
* 101541168: NADH dehydrogenase [ubiquinone] iron-sulfur protein 6, mitochondrial-like [K03939]
* NDUFS7 (101559074): NADH dehydrogenase [ubiquinone] iron-sulfur protein 7, mitochondrial [K03940; EC 7.1.1.2]
* NDUFS8 (101553637): NADH dehydrogenase [ubiquinone] iron-sulfur protein 8, mitochondrial [K03941; EC 7.1.1.2]
* NDUFV1 (101552131): NADH dehydrogenase [ubiquinone] flavoprotein 1, mitochondrial isoform X1 [K03942; EC 7.1.1.2]
* NDUFV2 (101558520): NADH dehydrogenase [ubiquinone] flavoprotein 2, mitochondrial [K03943; EC 7.1.1.2]
* NDUFV3 (101540968): NADH dehydrogenase (ubiquinone) flavoprotein 3 [K03944]
* NDUFA2 (101551755): NADH dehydrogenase [ubiquinone] 1 alpha subcomplex subunit 2 [K03946]
* NDUFA3 (101543334): NADH dehydrogenase [ubiquinone] 1 alpha subcomplex subunit 3 [K03947]
* COXFA4 (101544921): cytochrome c oxidase subunit NDUFA4 [K03948]
* NDUFA5 (101545904): NADH dehydrogenase [ubiquinone] 1 alpha subcomplex subunit 5 isoform X1 [K03949]
* 101554385: NADH dehydrogenase [ubiquinone] 1 alpha subcomplex subunit 5-like isoform X1 [K03949]
* NDUFA6 (101546024): NADH dehydrogenase [ubiquinone] 1 alpha subcomplex subunit 6 [K03950]
* 105943548: NADH dehydrogenase [ubiquinone] 1 alpha subcomplex subunit 6-like [K03950]
* NDUFA7 (101553539): LOW QUALITY PROTEIN: NADH dehydrogenase [ubiquinone] 1 alpha subcomplex subunit 7 [K03951]
* NDUFA8 (101550865): NADH dehydrogenase [ubiquinone] 1 alpha subcomplex subunit 8 [K03952]
* NDUFA9 (101542674): NADH dehydrogenase [ubiquinone] 1 alpha subcomplex subunit 9, mitochondrial [K03953]
* NDUFA10 (101544570): NADH dehydrogenase [ubiquinone] 1 alpha subcomplex subunit 10, mitochondrial [K03954]
* NDUFAB1 (101552611): acyl carrier protein, mitochondrial [K03955]
* NDUFA11 (101547468): NADH dehydrogenase [ubiquinone] 1 alpha subcomplex subunit 11-like [K03956]
* NDUFA11 (101549676): NADH dehydrogenase [ubiquinone] 1 alpha subcomplex subunit 11 [K03956]
* NDUFB1 (101548133): NADH dehydrogenase [ubiquinone] 1 beta subcomplex subunit 1 [K03957]
* NDUFB2 (101550944): NADH dehydrogenase [ubiquinone] 1 beta subcomplex subunit 2, mitochondrial [K03958]
* NDUFB3 (101542801): NADH dehydrogenase [ubiquinone] 1 beta subcomplex subunit 3 [K03959]
* NDUFB4 (101558498): NADH dehydrogenase [ubiquinone] 1 beta subcomplex subunit 4 [K03960]
* 101537479: LOW QUALITY PROTEIN: NADH dehydrogenase [ubiquinone] 1 beta subcomplex subunit 5, mitochondrial-like [K03961]
* NDUFB5 (101550923): NADH dehydrogenase [ubiquinone] 1 beta subcomplex subunit 5, mitochondrial [K03961]
* NDUFB6 (101542269): NADH dehydrogenase [ubiquinone] 1 beta subcomplex subunit 6 isoform X1 [K03962]
* NDUFB7 (101542877): NADH dehydrogenase [ubiquinone] 1 beta subcomplex subunit 7 [K03963]
* NDUFB8 (101544724): NADH dehydrogenase [ubiquinone] 1 beta subcomplex subunit 8, mitochondrial [K03964]
* NDUFB9 (101556879): NADH dehydrogenase [ubiquinone] 1 beta subcomplex subunit 9 [K03965]
* NDUFB10 (101544144): NADH dehydrogenase [ubiquinone] 1 beta subcomplex subunit 10 [K03966]
* NDUFC1 (101552172): NADH dehydrogenase [ubiquinone] 1 subunit C1, mitochondrial [K03967]
* NDUFC2 (101538589): NADH dehydrogenase [ubiquinone] 1 subunit C2 [K03968]
* ADRB3 (101546711): beta-3 adrenergic receptor [K04143]
* CNR1 (101542390): cannabinoid receptor 1 [K04277]
* PRKACB (101539926): cAMP-dependent protein kinase catalytic subunit beta isoform X1 [K04345; EC 2.7.11.11]
* 101546696: protein kinase A [K04345; EC 2.7.11.11]
* 101554719: protein kinase A [K04345; EC 2.7.11.11]
* PRKACA (101555578): cAMP-dependent protein kinase catalytic subunit alpha isoform X1 [K04345; EC 2.7.11.11]
* FGFR1 (101544250): fibroblast growth factor receptor 1 isoform X4 [K04362; EC 2.7.10.1]
* GRB2 (101544020): growth factor receptor-bound protein 2 isoform X1 [K04364]
* RPS6KA3 (101543585): ribosomal protein S6 kinase alpha-3 isoform X6 [K04373; EC 2.7.11.1]
* RPS6KA2 (101550725): ribosomal protein S6 kinase alpha-2 isoform X1 [K04373; EC 2.7.11.1]
* RPS6KA6 (101553174): ribosomal protein S6 kinase alpha-6 [K04373; EC 2.7.11.1]
* RPS6KA1 (101556141): ribosomal protein S6 kinase alpha-1 isoform X1 [K04373; EC 2.7.11.1]
* MAP3K5 (101547499): mitogen-activated protein kinase kinase kinase 5 [K04426; EC 2.7.11.25]
* MAP2K3 (101555912): dual specificity mitogen-activated protein kinase kinase 3 isoform X1 [K04432; EC 2.7.12.2]
* MAPK14 (101536977): mitogen-activated protein kinase 14 isoform X1 [K04441; EC 2.7.11.24]
* MAPK13 (101537598): mitogen-activated protein kinase 13 [K04441; EC 2.7.11.24]
* MAPK12 (101545321): mitogen-activated protein kinase 12 [K04441; EC 2.7.11.24]
* MAPK11 (101554044): mitogen-activated protein kinase 11 [K04441; EC 2.7.11.24]
* ATF2 (101539734): cyclic AMP-dependent transcription factor ATF-2 isoform X1 [K04450]
* 101539470: guanine nucleotide-binding protein G(s) subunit alpha isoform X1 [K04632]
* RPS6KB2 (101550456): ribosomal protein S6 kinase beta-2 [K04688; EC 2.7.11.1]
* RPS6KB1 (101553684): ribosomal protein S6 kinase beta-1 isoform X1 [K04688; EC 2.7.11.1]
* GCG (101537193): glucagon [K05259]
* ACTB (101544993): actin, cytoplasmic 1 isoform X1 [K05692]
* 101545833: actin, cytoplasmic 2-like [K05692]
* 101548998: actin-5C-like [K05692]
* ACTG1 (101557116): actin, cytoplasmic 2 [K05692]
* CREB1 (101552417): cyclic AMP-responsive element-binding protein 1 isoform X1 [K05870]
* LIPE (101540265): hormone-sensitive lipase [K07188; EC 3.1.1.79]
* PRKAA1 (101542481): 5'-AMP-activated protein kinase catalytic subunit alpha-1 [K07198; EC 2.7.11.31]
* PRKAA2 (101550327): 5'-AMP-activated protein kinase catalytic subunit alpha-2 [K07198; EC 2.7.11.31]
* PRKAB1 (101541971): 5'-AMP-activated protein kinase subunit beta-1 [K07199]
* PRKAB2 (101551786): 5'-AMP-activated protein kinase subunit beta-2 [K07199]
* PRKAG2 (101537509): 5'-AMP-activated protein kinase subunit gamma-2 [K07200]
* PRKAG3 (101541203): 5'-AMP-activated protein kinase subunit gamma-3 [K07200]
* PRKAG1 (101556652): 5'-AMP-activated protein kinase subunit gamma-1 isoform X1 [K07200]
* PPARGC1A (101537912): peroxisome proliferator-activated receptor gamma coactivator 1-alpha isoform X1 [K07202]
* MTOR (101554656): LOW QUALITY PROTEIN: serine/threonine-protein kinase mTOR [K07203; EC 2.7.11.1]
* RPTOR (101546856): regulatory-associated protein of mTOR [K07204]
* TSC1 (101554144): hamartin isoform X1 [K07206]
* TSC2 (101543551): tuberin isoform X1 [K07207]
* RHEB (101549145): GTP-binding protein Rheb [K07208]
* PRKG1 (101538623): cGMP-dependent protein kinase 1 isoform X1 [K07376; EC 2.7.11.12]
* KRAS (101557531): GTPase KRas isoform X1 [K07827]
* NRAS (101559343): GTPase NRas [K07828]
* ADCY1 (101557843): adenylate cyclase type 1 [K08041; EC 4.6.1.1]
* ADCY2 (101539413): LOW QUALITY PROTEIN: adenylate cyclase type 2 [K08042; EC 4.6.1.1]
* ADCY3 (101547055): adenylate cyclase type 3 [K08043; EC 4.6.1.1]
* ADCY4 (101539776): adenylate cyclase type 4 [K08044; EC 4.6.1.1]
* ADCY5 (101551819): adenylate cyclase type 5 [K08045; EC 4.6.1.1]
* ADCY6 (101549131): adenylate cyclase type 6 [K08046; EC 4.6.1.1]
* ADCY7 (101543858): adenylate cyclase type 7 [K08047; EC 4.6.1.1]
* ADCY8 (101550559): adenylate cyclase type 8 isoform X1 [K08048; EC 4.6.1.1]
* ADCY9 (101551730): adenylate cyclase type 9 [K08049; EC 4.6.1.1]
* MLST8 (101542820): target of rapamycin complex subunit LST8 isoform X1 [K08266]
* PPARG (101544894): peroxisome proliferator-activated receptor gamma isoform X1 [K08530]
* CPT1A (101556388): carnitine O-palmitoyltransferase 1, liver isoform [K08765; EC 2.3.1.21]
* CPT2 (101539844): carnitine O-palmitoyltransferase 2, mitochondrial [K08766; EC 2.3.1.21]
* PLIN1 (101543689): perilipin-1 [K08768]
* UCP1 (101550584): solute carrier family 25 (mitochondrial uncoupling protein), member 7 [K08769]
* NDUFAF3 (101546831): NADH dehydrogenase [ubiquinone] 1 alpha subcomplex assembly factor 3 [K09008]
* CREB5 (101554016): cyclic AMP-responsive element-binding protein 5 [K09047]
* CREB3L3 (101538215): cyclic AMP-responsive element-binding protein 3-like protein 3 [K09048]
* CREB3L1 (101542980): cyclic AMP-responsive element-binding protein 3-like protein 1 [K09048]
* CREB3 (101543170): LOW QUALITY PROTEIN: cyclic AMP-responsive element-binding protein 3 [K09048]
* CREB3L4 (101553377): cyclic AMP-responsive element-binding protein 3-like protein 4 [K09048]
* CREB3L2 (101554214): cyclic AMP-responsive element-binding protein 3-like protein 2 [K09048]
* ADCY10 (101537843): adenylate cyclase type 10 [K11265; EC 4.6.1.1]
* ACTL6A (101551457): actin-like protein 6A [K11340]
* NDUFB11 (101546564): NADH dehydrogenase [ubiquinone] 1 beta subcomplex subunit 11, mitochondrial [K11351]
* NDUFA12 (101546611): NADH dehydrogenase [ubiquinone] 1 alpha subcomplex subunit 12 [K11352]
* NDUFA13 (101558634): LOW QUALITY PROTEIN: NADH dehydrogenase [ubiquinone] 1 alpha subcomplex subunit 13 [K11353]
* SIRT6 (101554612): NAD-dependent protein deacetylase sirtuin 6 [K11416; EC 2.3.1.286]
* KDM1A (101542116): [histone H3]-N6,N6-dimethyl-L-lysine4 FAD-dependent demethylase [K11450; EC 1.14.99.66]
* SMARCA4 (101543419): transcription activator BRG1 isoform X2 [K11647; EC 5.6.2.-]
* SMARCA2 (101546761): probable global transcription activator SNF2L2 [K11647; EC 5.6.2.-]
* SMARCB1 (101558594): SWI/SNF-related matrix-associated actin-dependent regulator of chromatin subfamily B member 1 [K11648]
* SMARCC2 (101547015): SWI/SNF complex subunit SMARCC2 isoform X1 [K11649]
* SMARCC1 (101552304): SWI/SNF complex subunit SMARCC1 [K11649]
* SMARCD3 (101536805): SWI/SNF-related matrix-associated actin-dependent regulator of chromatin subfamily D member 3 [K11650]
* SMARCD2 (101553723): SWI/SNF-related matrix-associated actin-dependent regulator of chromatin subfamily D member 2 isoform X1 [K11650]
* SMARCD1 (101555860): SWI/SNF-related matrix-associated actin-dependent regulator of chromatin subfamily D member 1 isoform X1 [K11650]
* SMARCE1 (101545483): SWI/SNF-related matrix-associated actin-dependent regulator of chromatin subfamily E member 1 isoform X1 [K11651]
* ACTL6B (101557007): actin-like protein 6B [K11652]
* ARID1B (101539999): AT-rich interactive domain-containing protein 1B [K11653]
* ARID1A (101556778): AT-rich interactive domain-containing protein 1A isoform X1 [K11653]
* NPR1 (101547810): atrial natriuretic peptide receptor 1 [K12323; EC 4.6.1.2]
* NPPA (101556790): natriuretic peptides A [K12334]
* NPPB (105942951): natriuretic peptides B [K12335]
* FRS2 (101547746): fibroblast growth factor receptor substrate 2 [K12461]
* SLC25A20 (101548155): solute carrier family 25 (mitochondrial carnitine/acylcarnitine transporter), member 20 [K15109]
* KDM3B (101543749): [histone H3]-dimethyl-L-lysine9 demethylase [K15601; EC 1.14.11.65]
* KDM3A (101554490): [histone H3]-dimethyl-L-lysine9 demethylase [K15601; EC 1.14.11.65]
* AKT1S1 (101549680): proline-rich AKT1 substrate 1 [K16184]
* 101550783: bone morphogenetic protein 8 [K16622]
* 101551851: bone morphogenetic protein 8 [K16622]
* PNPLA2 (101547288): patatin-like phospholipase domain-containing protein 2 [K16816; EC 3.1.1.3]
* 101547358: mitochondrial inner membrane protein COX18 [K17797]
* 101547566: NADH dehydrogenase [ubiquinone] 1 alpha subcomplex assembly factor 1 [K18159]
* NDUFAF1 (101555899): NADH dehydrogenase [ubiquinone] 1 alpha subcomplex assembly factor 1 [K18159]
* NDUFAF2 (101557340): NADH dehydrogenase [ubiquinone] 1 alpha subcomplex assembly factor 2 [K18160]
* NDUFAF4 (101547940): NADH dehydrogenase [ubiquinone] 1 alpha subcomplex assembly factor 4 [K18161]
* NDUFAF5 (101558434): NADH dehydrogenase [ubiquinone] 1 alpha subcomplex assembly factor 5 [K18162; EC 2.1.1.-]
* NDUFAF6 (101542001): NADH dehydrogenase [ubiquinone] 1 alpha subcomplex assembly factor 6 [K18163]
* NDUFAF7 (101542069): NADH dehydrogenase [ubiquinone] 1 alpha subcomplex assembly factor 7 [K18164]
* 101552305: cytochrome c oxidase assembly factor 1 [K18173]
* 101557343: cytochrome c oxidase assembly factor 3, animal type [K18175]
* 101538480: cytochrome c oxidase assembly factor 4 [K18177]
* 101539511: cytochrome c oxidase assembly factor 5 [K18178]
* 101547632: cytochrome c oxidase assembly factor 6 [K18179]
* 101541248: cytochrome c oxidase assembly factor 7 [K18180]
* 101549998: cytochrome c oxidase assembly protein subunit 16 [K18182]
* 101544287: cytochrome c oxidase assembly protein subunit 19 [K18183]
* 101548651: cytochrome c oxidase assembly protein subunit 20 [K18184]
* PRKG2 (101542063): cGMP-dependent protein kinase 2 isoform X1 [K19477; EC 2.7.11.12]
* CPT1B (101547962): carnitine O-palmitoyltransferase 1, muscle isoform [K19523; EC 2.3.1.21]
* CPT1C (101543436): carnitine O-palmitoyltransferase 1, brain isoform [K19524; EC 2.3.1.21]
* DPF1 (101547196): zinc finger protein neuro-d4/cer-d4 [K22198]
* DPF3 (101547597): zinc finger protein neuro-d4/cer-d4 [K22198]
* KLB (101558150): beta-klotho [K22404]
* PRDM16 (101539582): PR domain zinc finger protein 16 [K22410; EC 2.1.1.367]
* ZNF516 (101557778): zinc finger protein 516 [K22411]
* FGF21 (101539900): fibroblast growth factor 21 [K22429]
